Organism: Dromaius novaehollandiae. Proteins placed by automatic annotation (unreviewed entries).

Member: glycogen(starch) synthase (EC 2.4.1.11). Genes: GYS2 (A0A8C4K7U2)
  [(1->4)-alpha-D-glucosyl](n) + UDP-alpha-D-glucose = [(1->4)-alpha-D-glucosyl](n+1) + UDP + H(+) [RHEA:18549]
Member: UTP--glucose-1-phosphate uridylyltransferase (EC 2.7.7.9). Genes: UGP2 (A0A8C4K9M4)
  alpha-D-glucose 1-phosphate + UTP + H(+) = UDP-alpha-D-glucose + diphosphate [RHEA:19889]

Pathway: glycogen biosynthesis (glycan biosynthesis) in Dromaius novaehollandiae.
